A KEGG organism pathway
Organism: Planococcus shenhongbingii (Prokaryotes > Bacteria > Bacilli > Planococcus)
Projected from a reference pathway through KEGG orthologs, so not all of it need apply to this organism.
Only part of this genome's gene assignments is listed here.

## Reaction sequence 1
1. D-Glyceraldehyde 3-phosphate + Pyruvate <=> 1-Deoxy-D-xylulose 5-phosphate. Pyruvate + D-Glyceraldehyde 3-phosphate <=> 1-Deoxy-D-xylulose 5-phosphate + CO2 (R05636, EC 2.2.1.7). Catalysed by 1-deoxy-D-xylulose-5-phosphate synthase: dxs (QWY16_08610).
2. 1-Deoxy-D-xylulose 5-phosphate => 2-C-Methyl-D-erythritol 4-phosphate. 2-C-Methyl-D-erythritol 4-phosphate + NADP+ <=> 1-Deoxy-D-xylulose 5-phosphate + NADPH + H+ (R05688, EC 1.1.1.267). Catalysed by 1-deoxy-D-xylulose-5-phosphate reductoisomerase: dxr (QWY16_12725).
3. 2-C-Methyl-D-erythritol 4-phosphate => 4-(Cytidine 5'-diphospho)-2-C-methyl-D-erythritol. 2-C-Methyl-D-erythritol 4-phosphate + CTP <=> 4-(Cytidine 5'-diphospho)-2-C-methyl-D-erythritol + Diphosphate (R05633, EC 2.7.7.60). Catalysed by 2-C-methyl-D-erythritol 4-phosphate cytidylyltransferase: ispD (QWY16_00505).
4. 4-(Cytidine 5'-diphospho)-2-C-methyl-D-erythritol => 2-Phospho-4-(cytidine 5'-diphospho)-2-C-methyl-D-erythritol. 4-(Cytidine 5'-diphospho)-2-C-methyl-D-erythritol + ATP <=> 2-Phospho-4-(cytidine 5'-diphospho)-2-C-methyl-D-erythritol + ADP (R05634, EC 2.7.1.148). Catalysed by 4-diphosphocytidyl-2-C-methyl-D-erythritol kinase: ispE (QWY16_00240).
5. 2-Phospho-4-(cytidine 5'-diphospho)-2-C-methyl-D-erythritol => 2-C-Methyl-D-erythritol 2,4-cyclodiphosphate. 2-Phospho-4-(cytidine 5'-diphospho)-2-C-methyl-D-erythritol <=> 2-C-Methyl-D-erythritol 2,4-cyclodiphosphate + CMP (R05637, EC 4.6.1.12). Catalysed by 2-C-methyl-D-erythritol 2,4-cyclodiphosphate synthase: ispF (QWY16_00510).
6. 2-C-Methyl-D-erythritol 2,4-cyclodiphosphate => 1-Hydroxy-2-methyl-2-butenyl 4-diphosphate. 2-C-Methyl-D-erythritol 2,4-cyclodiphosphate + 2 Reduced ferredoxin <=> 1-Hydroxy-2-methyl-2-butenyl 4-diphosphate + H2O + 2 Oxidized ferredoxin (R08689, EC 1.17.7.1). Catalysed by (E)-4-hydroxy-3-methylbut-2-enyl-diphosphate synthase: ispG (QWY16_08395). Alternatively: 1-Hydroxy-2-methyl-2-butenyl 4-diphosphate + H2O + Oxidized flavodoxin <=> 2-C-Methyl-D-erythritol 2,4-cyclodiphosphate + Reduced flavodoxin (R10859, EC 1.17.7.3). Catalysed by (E)-4-hydroxy-3-methylbut-2-enyl-diphosphate synthase: ispG.
7. 1-Hydroxy-2-methyl-2-butenyl 4-diphosphate => Isopentenyl diphosphate. 1-Hydroxy-2-methyl-2-butenyl 4-diphosphate + 2 Reduced ferredoxin + 2 H+ <=> Isopentenyl diphosphate + 2 Oxidized ferredoxin + H2O (R05884, EC 1.17.7.4). Catalysed by 4-hydroxy-3-methylbut-2-en-1-yl diphosphate reductase: QWY16_08355.
8. Isopentenyl diphosphate <=> Dimethylallyl diphosphate (R01123, EC 5.3.3.2). Catalysed by isopentenyl-diphosphate Delta-isomerase: fni (QWY16_12105).

## Reaction sequence 2
1. Dimethylallyl diphosphate + Isopentenyl diphosphate => Geranyl diphosphate. Dimethylallyl diphosphate + Isopentenyl diphosphate <=> Diphosphate + Geranyl diphosphate (R01658, EC 2.5.1.1). Catalysed by geranylgeranyl diphosphate synthase, type II: QWY16_08605.
2. Geranyl diphosphate + Isopentenyl diphosphate => trans,trans-Farnesyl diphosphate. Geranyl diphosphate + Isopentenyl diphosphate <=> Diphosphate + trans,trans-Farnesyl diphosphate (R02003, EC 2.5.1.10). Catalysed by geranylgeranyl diphosphate synthase, type II: QWY16_08605.
3. trans,trans-Farnesyl diphosphate + Isopentenyl diphosphate => Geranylgeranyl diphosphate. trans,trans-Farnesyl diphosphate + Isopentenyl diphosphate <=> Diphosphate + Geranylgeranyl diphosphate (R02061, EC 2.5.1.29). Catalysed by geranylgeranyl diphosphate synthase, type II: QWY16_08605.

## Further reactions
Acetyl-CoA <=> Acetoacetyl-CoA. 2 Acetyl-CoA <=> CoA + Acetoacetyl-CoA (R00238, EC 2.3.1.9). Catalysed by acetyl-CoA C-acetyltransferase: QWY16_12400, QWY16_15575, QWY16_18360.
1-Hydroxy-2-methyl-2-butenyl 4-diphosphate => Dimethylallyl diphosphate. Dimethylallyl diphosphate + 2 Oxidized ferredoxin + H2O <=> 1-Hydroxy-2-methyl-2-butenyl 4-diphosphate + 2 Reduced ferredoxin + 2 H+ (R08210, EC 1.17.7.4). Catalysed by 4-hydroxy-3-methylbut-2-en-1-yl diphosphate reductase: QWY16_08355.
trans,trans-Farnesyl diphosphate => di-trans,poly-cis-Undecaprenyl diphosphate. trans,trans-Farnesyl diphosphate + 8 Isopentenyl diphosphate <=> di-trans,poly-cis-Undecaprenyl diphosphate + 8 Diphosphate (R06447, EC 2.5.1.31). Catalysed by undecaprenyl diphosphate synthase: QWY16_12735.
trans,trans-Farnesyl diphosphate => all-trans-Heptaprenyl diphosphate. trans,trans-Farnesyl diphosphate + 4 Isopentenyl diphosphate <=> all-trans-Heptaprenyl diphosphate + 4 Diphosphate (R09247, EC 2.5.1.30). Catalysed by heptaprenyl diphosphate synthase component 1: QWY16_12065; heptaprenyl diphosphate synthase component 2: hepT (QWY16_12055).

This pathway is Terpenoid backbone biosynthesis - Planococcus shenhongbingii.
KEGG pathway pshe00900
Class: Metabolism > Metabolism of terpenoids and polyketides

## Modules complete in this genome
C10-C20 isoprenoid biosynthesis, bacteria (M00364)
C5 isoprenoid biosynthesis, non-mevalonate pathway (M00096)
